Organism: Streptacidiphilus jiangxiensis. Proteins placed by automatic annotation (unreviewed entries).

Sub-pathway: AMP from ADP
Step 1 of 1: adenylate kinase (EC 2.7.4.3). Genes: adk (SAMN05414137_105199, A0A1H7M6S7), adk (SAMN05414137_109207, A0A1H7QTE2)
  AMP + ATP = 2 ADP [RHEA:12973]

Sub-pathway: AMP from adenine
Step 1 of 1: adenine phosphoribosyltransferase (EC 2.4.2.7). Genes: apt (SAMN05414137_13545, A0A1H7ZI77)
  AMP + diphosphate = 5-phospho-alpha-D-ribose 1-diphosphate + adenine [RHEA:16609]

Pathway: AMP biosynthesis via salvage pathway (purine metabolism) in Streptacidiphilus jiangxiensis.
